Pathway: Vitamin B6 metabolism - Spodoptera litura (tobacco cutworm)
KEGG pathway sliu00750
Organism: Spodoptera litura (tobacco cutworm) (Eukaryotes > Animals > Insects > Lepidoptera)
Derived from the reference map by orthology, which does not show that the pathway is active here.
Class: Metabolism > Metabolism of cofactors and vitamins

[Reactions]
- 2-Oxo-3-hydroxy-4-phosphobutanoate <=> O-Phospho-4-hydroxy-L-threonine. O-Phospho-4-hydroxy-L-threonine + 2-Oxoglutarate <=> 2-Oxo-3-hydroxy-4-phosphobutanoate + L-Glutamate (R05085, EC 2.6.1.52). Catalysed by phosphoserine aminotransferase: Psat1 (111355612).
- Pyridoxine phosphate => Pyridoxal phosphate. Pyridoxine phosphate + Oxygen <=> Hydrogen peroxide + Pyridoxal phosphate (R00278, EC 1.4.3.5). Catalysed by pyridoxamine 5'-phosphate oxidase: Pnpo (111364960).
- Pyridoxal => Pyridoxal phosphate. ATP + Pyridoxal <=> ADP + Pyridoxal phosphate (R00174, EC 2.7.1.35). Catalysed by pyridoxine kinase: Pdxk (111347960).
- Pyridoxal phosphate => Pyridoxal. Pyridoxal phosphate + H2O <=> Pyridoxal + Orthophosphate (R00173, EC 3.1.3.74). Catalysed by pyridoxal phosphate phosphatase PHOSPHO2: 111362570.
- Pyridoxine <=> Pyridoxal. Pyridoxine + Oxygen <=> Pyridoxal + Hydrogen peroxide (R01711, EC 1.4.3.5). Catalysed by pyridoxamine 5'-phosphate oxidase: Pnpo.
- Pyridoxine => Pyridoxine phosphate. ATP + Pyridoxine <=> ADP + Pyridoxine phosphate (R01909, EC 2.7.1.35). Catalysed by pyridoxine kinase: Pdxk.
- Pyridoxine phosphate => Pyridoxine. Pyridoxine + Orthophosphate <=> Pyridoxine phosphate + H2O (R01911, EC 3.1.3.74). Catalysed by pyridoxal phosphate phosphatase PHOSPHO2: 111362570.
- Pyridoxamine phosphate => Pyridoxal phosphate. Pyridoxamine phosphate + H2O + Oxygen <=> Pyridoxal phosphate + Ammonia + Hydrogen peroxide (R00277, EC 1.4.3.5). Catalysed by pyridoxamine 5'-phosphate oxidase: Pnpo.
- Pyridoxamine <=> Pyridoxal. Pyridoxamine + H2O + Oxygen <=> Pyridoxal + Ammonia + Hydrogen peroxide (R01710, EC 1.4.3.5). Catalysed by pyridoxamine 5'-phosphate oxidase: Pnpo.
- Pyridoxamine => Pyridoxamine phosphate. ATP + Pyridoxamine <=> ADP + Pyridoxamine phosphate (R02493, EC 2.7.1.35). Catalysed by pyridoxine kinase: Pdxk.
- Pyridoxamine phosphate => Pyridoxamine. Pyridoxamine + Orthophosphate <=> Pyridoxamine phosphate + H2O (R02494, EC 3.1.3.74). Catalysed by pyridoxal phosphate phosphatase PHOSPHO2: 111362570.
